# Tyrosine metabolism - Vibrio aestuarianus 08_114_4T3
KEGG pathway vaes00350
Organism: Vibrio aestuarianus 08_114_4T3 (Prokaryotes > Bacteria > other Gammaproteobacteria > Vibrionales)
Genes are placed on KEGG's reference pathway by orthology. The organism may not use every step.
Only part of this genome's gene assignments is listed here.
Class: Metabolism > Amino acid metabolism

Reactions:
* L-Tyrosine <=> 3-(4-Hydroxyphenyl)pyruvate. L-Tyrosine + 2-Oxoglutarate <=> 3-(4-Hydroxyphenyl)pyruvate + L-Glutamate (R00734, EC 2.6.1.9). Catalysed by histidinol-phosphate aminotransferase: hisC (MCL31_01080).
* 3,4-Dihydroxyphenylethyleneglycol <=> 3,4-Dihydroxymandelaldehyde. 3,4-Dihydroxyphenylethyleneglycol + NAD+ <=> 3,4-Dihydroxymandelaldehyde + NADH + H+ (R04880, EC 1.1.1.1). Catalysed by acetaldehyde dehydrogenase / alcohol dehydrogenase: adhE (MCL31_11845).
